Acetyl-CoA biosynthesis in Boudabousia marimammalium

Class: Metabolic intermediate biosynthesis. Proteins placed by automatic annotation (unreviewed entries).

Sub-pathway: acetyl-CoA from acetate
Step 1 of 2: acetate kinase (EC 2.7.2.1). Genes: ackA (BM477_02750, A0A1Q5PSD6)
  acetate + ATP = acetyl phosphate + ADP [RHEA:11352]
